Peroxisome - Methanoculleus receptaculi
KEGG pathway mrc04146
Organism: Methanoculleus receptaculi (Prokaryotes > Archaea > Methanobacteriota > Methanoculleus)
The steps and any description are KEGG's general ones. This genome's genes are matched to them by orthology.
Class: Cellular Processes > Transport and catabolism

Genes:
R6Y96_10070: class I adenylate-forming enzyme family protein [K01897; EC 6.2.1.3]
mvk (R6Y96_08740): mevalonate kinase [K00869; EC 2.7.1.36]
R6Y96_08020: superoxide dismutase [K04564; EC 1.15.1.1]
